Ras signaling pathway - Lipotes vexillifer (Yangtze River dolphin)
KEGG pathway lve04014
Organism: Lipotes vexillifer (Yangtze River dolphin) (Eukaryotes > Animals > Mammals > Artiodactyla)
Genes are placed on KEGG's reference pathway by orthology. The organism may not use every step.
Class: Environmental Information Processing > Signal transduction

The Ras proteins are GTPases that function as molecular switches for signaling pathways regulating cell proliferation, survival, growth, migration, differentiation or cytoskeletal dynamism. Ras proteins transduce signals from extracellular growth factors by cycling between inactive GDP-bound and active GTP-bound states. The exchange of GTP for GDP on RAS is regulated by guanine nucleotide exchange factors (GEFs) and GTPase-activating proteins (GAPs). Activated RAS (RAS-GTP) regulates multiple cellular functions through effectors including Raf, phosphatidylinositol 3-kinase (PI3K) and Ral guanine nucleotide-dissociation stimulator (RALGDS).

Interactions and regulation (reference wiring, genes placed by orthology)
* Key: -> activation, -| inhibition, => induced expression, =| repressed expression, --- binding, -+- dissociation, ..> indirect effect, -/- lost interaction, ... state change.
* GDP --- HRAS group (HRAS, KRAS, NRAS, MRAS, RRAS, RRAS2)
* NF1 -> HRAS group
* HRAS group -> RASSF1; RASSF5; TIAM1; PIK3CD group (PIK3CD, PIK3CB, PIK3CA, PIK3R1, PIK3R3, PIK3R2); AFDN; RAF1; RALGDS; RGL1; RGL2; PLCE1; RIN1; RALBP1
* HRAS group -| BRAP; RAPGEF5
* RASSF5 -> STK4
* RASSF1 -> STK4; TIAM1
* RASSF1 --- RASSF5
* STK4 --- STK4
* TIAM1 -> RAC1/RAC2/RAC3
* RAC1/RAC2/RAC3 -> PAK1 group (PAK1, PAK2, PAK3, PAK4, PAK5, PAK6); RHOA
* PIK3CD group -> RAC1/RAC2/RAC3
* PIK3CD group -> Phosphatidylinositol-3,4,5-trisphosphate
* Phosphatidylinositol-3,4,5-trisphosphate -> TIAM1; AKT2/AKT1/AKT3
* AKT2/AKT1/AKT3 -> IKBKG/CHUK/IKBKB
* AKT2/AKT1/AKT3 -| BAD; RALGAPA1/RALGAPA2/RALGAPB (phosphorylation)
* AKT2/AKT1/AKT3 -| FOXO4
* BAD -| BCL2L1
* IKBKG/CHUK/IKBKB -> NFKB1/RELA
* RALGAPA1/RALGAPA2/RALGAPB -| RALA/RALB
* RALA/RALB -> MAPK8/MAPK9/MAPK10; EXOC2; PLD2/PLD1; RALBP1
* EXOC2 -> TBK1
* TBK1 -> REL
* RALBP1 -> CDC42; RAC1/RAC2/RAC3
* CDC42 -> MAPK8/MAPK9/MAPK10
* FOXO4 -> FASLG
* RGL2 -> RALA/RALB
* RGL1 -> RALA/RALB
* RALGDS -> RALA/RALB
* RAF1 -> MAP2K1/MAP2K2 (phosphorylation)
* MAP2K1/MAP2K2 -> MAPK1/MAPK3 (phosphorylation)
* MAPK1/MAPK3 -> PLA1A group (PLA1A, PLA2G3, PLA2G12B, PLA2G2C, PLA2G2F, PLA2G5, PLA2G2D, PLA2G2E, PLA2G1B, PLA2G12A, PLA2G10, PLA2G4F, PLA2G4B, PLA2G4A, PLA2G4D, PLA2G4E, PLA2G6, PLAAT3, 103079421 [PLA2G]); ELK1; ETS1/ETS2
* RAPGEF5 -> RAP1A/RAP1B/103088976 [RAP1B]
* BRAP -| KSR1/KSR2
* PLCE1 -> Diacylglycerol; D-myo-Inositol 1,4,5-trisphosphate
* Diacylglycerol -> PRKCA/PRKCB/PRKCG
* RALBP1 -> ARF6
* ARF6 -> RAC1
* RIN1 -> ABL1/ABL2; RAB5A/RAB5B/RAB5C
* RASA1 group (RASA1, RASA2, RASA3, RASA4B, SYNGAP1, RASAL1, RASAL2, RASAL3) -> HRAS group
* EGF group (EGF, TGFA, FGF1, FGF2, FGF5, FGF6, FGF20, FGF17, FGF7, FGF8, FGF22, FGF10, FGF16, FGF3, FGF9, FGF4, FGF18, FGF21, FGF23, NGF, BDNF, NTF3, NTF4, INS, IGF1, IGF2, PDGFA, PDGFB, PDGFD, PDGFC, CSF1, KITLG, FLT3LG, VEGFA, VEGFB, PGF, VEGFC, VEGFD, HGF, ANGPT1, ANGPT2, ANGPT4, EFNA5, EFNA2, EFNA1, EFNA3, EFNA4, 103081170 [FGF19]) -> EGFR group (EGFR, FGFR1, FGFR2, FGFR3, FGFR4, NGFR, NTRK1, INSR, IGF1R, PDGFRA, PDGFRB, KIT, FLT3, FLT1, FLT4, KDR, MET, TEK, EPHA2, 103069787 [NTRK2])
* EGFR group -> SHC1 group (SHC1, SHC2, SHC3, SHC4)
* SHC1 group --- GRB2
* GRB2 --- GAB1/GAB2; PTPN11
* GRB2 -> SOS1/SOS2
* SOS1/SOS2 -> HRAS group
* HTR7 -> GNB1 group (GNB1, GNB2, GNB3, GNB4, GNB5, GNG2, GNG3, GNG4, GNG8, GNG10, GNG11, GNG13, GNGT1, 103069500 [GNG5], 103075492 [GNG5], 103089724 [GNGT1])
* HTR7 -> 3',5'-Cyclic AMP; Calcium cation (indirect effect)
* 3',5'-Cyclic AMP -> PRKACB/PRKACA
* PRKACB/PRKACA -> RASGRF1/RASGRF2 (phosphorylation)
* RASGRF1/RASGRF2 -> HRAS group
* GNB1 group -> RASGRF1/RASGRF2
* Calcium cation -> CALM3 group (CALM3, CALML6, CALM1, CALM2, CALML4, CALML5, 103074541 [CALM])
* CALM3 group -> RASGRF1/RASGRF2
* ZAP70 -> LAT
* LAT -> PLCG1/PLCG2
* PLCG1/PLCG2 -> Diacylglycerol
* Diacylglycerol -> RASGRP1 group (RASGRP1, RASGRP2, RASGRP3, RASGRP4) (indirect effect)
* RASGRP1 group -> HRAS group
* GTP --- HRAS group
* SHOC2 --- HRAS group; RAF1
* SOS1/SOS2 -> HRAS/KRAS/NRAS; MRAS
* MRAS -> RASSF5; PIK3CD group; AFDN; RAPGEF5
* HRAS/KRAS/NRAS -> RASSF5; TIAM1; PIK3CD group; AFDN; RAF1; BRAP; RALGDS; PLCE1; RIN1
* RASGRP1 group -> HRAS/KRAS/NRAS
* RASGRF1 -> HRAS/KRAS/NRAS; MRAS; RRAS
* RRAS -> RASSF5; PIK3CD group; RAF1; RALGDS; PLCE1; RALBP1

Genes
* EGF (103073883): pro-epidermal growth factor isoform X1 [K04357]
* TGFA (103076982): protransforming growth factor alpha [K08774]
* FGF1 (103090095): fibroblast growth factor 1 isoform X1 [K18496]
* FGF2 (103090898): LOW QUALITY PROTEIN: fibroblast growth factor 2 [K18497]
* FGF5 (103069327): fibroblast growth factor 5 [K04358]
* FGF6 (103077422): fibroblast growth factor 6 [K04358]
* FGF20 (103091027): fibroblast growth factor 20 [K04358]
* FGF17 (103088257): fibroblast growth factor 17 isoform X1 [K04358]
* FGF7 (103086359): fibroblast growth factor 7 [K04358]
* FGF8 (103069069): fibroblast growth factor 8 isoform X1 [K04358]
* FGF22 (103087751): LOW QUALITY PROTEIN: fibroblast growth factor 22 [K04358]
* FGF10 (103083967): fibroblast growth factor 10 [K04358]
* FGF16 (103072981): fibroblast growth factor 16 [K04358]
* FGF3 (103080890): LOW QUALITY PROTEIN: fibroblast growth factor 3 [K04358]
* FGF9 (103091045): fibroblast growth factor 9 [K04358]
* FGF4 (103090085): fibroblast growth factor 4 [K04358]
* FGF18 (103071879): fibroblast growth factor 18 [K04358]
* 103081170: uncharacterized protein LOC103081170 [K22603]
* FGF21 (103081969): fibroblast growth factor 21 [K22429]
* FGF23 (103074388): fibroblast growth factor 23 [K22428]
* NGF (103084220): beta-nerve growth factor [K02582]
* BDNF (103085069): brain-derived neurotrophic factor isoform X1 [K04355]
* NTF3 (103075247): neurotrophin-3 [K04356]
* NTF4 (103086387): neurotrophin-4 [K12457]
* INS (103085742): insulin [K04526]
* IGF1 (103078928): insulin-like growth factor I isoform X1 [K05459]
* IGF2 (103084737): insulin-like growth factor II isoform X1 [K13769]
* PDGFA (103089216): platelet-derived growth factor subunit A [K04359]
* PDGFB (103085145): platelet-derived growth factor subunit B isoform X1 [K17386]
* PDGFD (103085046): platelet-derived growth factor D-like isoform X1 [K05450]
* PDGFC (103076387): platelet-derived growth factor C [K05450]
* CSF1 (103077876): macrophage colony-stimulating factor 1 isoform X1 [K05453]
* KITLG (103080643): kit ligand isoform X1 [K05461]
* FLT3LG (103091506): fms-related tyrosine kinase 3 ligand isoform X1 [K05454]
* VEGFA (103089095): vascular endothelial growth factor A isoform X1 [K05448]
* VEGFB (103085446): vascular endothelial growth factor B isoform X1 [K16858]
* PGF (103082053): placenta growth factor isoform X1 [K16859]
* VEGFC (103074827): vascular endothelial growth factor C [K05449]
* VEGFD (103087133): vascular endothelial growth factor D [K05449]
* HGF (103079072): hepatocyte growth factor isoform X1 [K05460]
* ANGPT1 (103072433): angiopoietin-1 isoform X1 [K05465]
* ANGPT2 (103075969): angiopoietin-2 [K05466]
* ANGPT4 (103090694): angiopoietin-4 [K05467]
* EFNA5 (103080206): ephrin-A5 [K05462]
* EFNA2 (103069563): ephrin-A2 [K05462]
* EFNA1 (103070557): ephrin-A1 [K05462]
* EFNA3 (103071477): ephrin-A3 isoform X1 [K05462]
* EFNA4 (103071944): ephrin-A4 isoform X1 [K05462]
* EGFR (103071962): epidermal growth factor receptor isoform X1 [K04361; EC 2.7.10.1]
* FGFR1 (103069902): fibroblast growth factor receptor 1 isoform X1 [K04362; EC 2.7.10.1]
* FGFR2 (103090812): fibroblast growth factor receptor 2 isoform X1 [K05093; EC 2.7.10.1]
* FGFR3 (103086424): fibroblast growth factor receptor 3 isoform X1 [K05094; EC 2.7.10.1]
* FGFR4 (103078406): fibroblast growth factor receptor 4 isoform X1 [K05095; EC 2.7.10.1]
* NGFR (103076750): tumor necrosis factor receptor superfamily member 16 [K02583]
* NTRK1 (103071756): high affinity nerve growth factor receptor isoform X1 [K03176; EC 2.7.10.1]
* 103069787: BDNF/NT-3 growth factors receptor-like isoform X1 [K04360; EC 2.7.10.1]
* INSR (103085622): insulin receptor isoform X1 [K04527; EC 2.7.10.1]
* IGF1R (103081291): insulin-like growth factor 1 receptor [K05087; EC 2.7.10.1]
* PDGFRA (103071473): platelet-derived growth factor receptor alpha [K04363; EC 2.7.10.1]
* PDGFRB (103082363): platelet-derived growth factor receptor beta isoform X1 [K05089; EC 2.7.10.1]
* KIT (103070834): mast/stem cell growth factor receptor Kit isoform X1 [K05091; EC 2.7.10.1]
* FLT3 (103080479): receptor-type tyrosine-protein kinase FLT3 [K05092; EC 2.7.10.1]
* FLT1 (103079754): vascular endothelial growth factor receptor 1 isoform X1 [K05096; EC 2.7.10.1]
* FLT4 (103074358): vascular endothelial growth factor receptor 3 [K05097; EC 2.7.10.1]
* KDR (103087802): vascular endothelial growth factor receptor 2 [K05098; EC 2.7.10.1]
* MET (103090984): hepatocyte growth factor receptor isoform X1 [K05099; EC 2.7.10.1]
* TEK (103068442): angiopoietin-1 receptor isoform X1 [K05121; EC 2.7.10.1]
* EPHA2 (103082417): ephrin type-A receptor 2 [K05103; EC 2.7.10.1]
* GRB2 (103079766): growth factor receptor-bound protein 2 isoform X1 [K04364]
* GAB1 (103085000): GRB2-associated-binding protein 1 isoform X1 [K09593]
* GAB2 (103079396): GRB2-associated-binding protein 2 [K08091]
* SHC1 (103074885): SHC-transforming protein 1 isoform X1 [K06279]
* SHC2 (103088833): SHC-transforming protein 2 [K17447]
* SHC3 (103078122): SHC-transforming protein 3 [K17448]
* SHC4 (103088900): SHC-transforming protein 4 isoform X1 [K17449]
* PTPN11 (103088783): tyrosine-protein phosphatase non-receptor type 11 [K07293; EC 3.1.3.48]
* SOS1 (103079242): son of sevenless homolog 1 [K03099]
* SOS2 (103081084): son of sevenless homolog 2-like [K03099]
* PLCG1 (103068930): 1-phosphatidylinositol 4,5-bisphosphate phosphodiesterase gamma-1 isoform X1 [K01116; EC 3.1.4.11]
* PLCG2 (103070997): 1-phosphatidylinositol 4,5-bisphosphate phosphodiesterase gamma-2 isoform X1 [K05859; EC 3.1.4.11]
* RASGRP1 (103080961): RAS guanyl-releasing protein 1 isoform X1 [K04350]
* RASGRP2 (103078201): RAS guanyl-releasing protein 2 isoform X1 [K12361]
* RASGRP3 (103070705): ras guanyl-releasing protein 3 isoform X1 [K12362]
* RASGRP4 (103069074): RAS guanyl-releasing protein 4 [K12363]
* ZAP70 (103074297): tyrosine-protein kinase ZAP-70 [K07360; EC 2.7.10.2]
* LAT (103084123): linker for activation of T-cells family member 1 [K07362]
* HTR7 (103075673): 5-hydroxytryptamine receptor 7 isoform X1 [K04163]
* GNB1 (103069235): guanine nucleotide-binding protein G(I)/G(S)/G(T) subunit beta-1 isoform X1 [K04536]
* GNB2 (103072092): guanine nucleotide-binding protein G(I)/G(S)/G(T) subunit beta-2 [K04537]
* GNB3 (103089752): guanine nucleotide-binding protein G(I)/G(S)/G(T) subunit beta-3 [K07825]
* GNB4 (103084472): guanine nucleotide-binding protein subunit beta-4 [K04538]
* GNB5 (103088923): guanine nucleotide-binding protein subunit beta-5 isoform X1 [K04539]
* GNG2 (103068747): guanine nucleotide-binding protein G(I)/G(S)/G(O) subunit gamma-2 [K07826]
* GNG3 (103075748): guanine nucleotide-binding protein G(I)/G(S)/G(O) subunit gamma-3 [K04540]
* GNG4 (103082839): guanine nucleotide-binding protein G(I)/G(S)/G(O) subunit gamma-4 [K04541]
* 103069500: guanine nucleotide-binding protein G(I)/G(S)/G(O) subunit gamma-5 [K04542]
* 103075492: guanine nucleotide-binding protein G(I)/G(S)/G(O) subunit gamma-5 [K04542]
* GNG8 (103091114): guanine nucleotide-binding protein G(I)/G(S)/G(O) subunit gamma-8 [K04544]
* GNG10 (103089745): guanine nucleotide-binding protein G(I)/G(S)/G(O) subunit gamma-10 [K04545]
* GNG11 (103068686): guanine nucleotide-binding protein G(I)/G(S)/G(O) subunit gamma-11 [K04546]
* GNG13 (103077256): guanine nucleotide-binding protein G(I)/G(S)/G(O) subunit gamma-13 [K04547]
* GNGT1 (103068413): guanine nucleotide-binding protein G(T) subunit gamma-T1 [K04548]
* 103089724: guanine nucleotide-binding protein G(T) subunit gamma-T1 [K04548]
* PRKACB (103077464): cAMP-dependent protein kinase catalytic subunit beta [K04345; EC 2.7.11.11]
* PRKACA (103074112): cAMP-dependent protein kinase catalytic subunit alpha isoform X1 [K04345; EC 2.7.11.11]
* RASGRF1 (103084885): ras-specific guanine nucleotide-releasing factor 1 isoform X1 [K04349]
* RASGRF2 (103070268): ras-specific guanine nucleotide-releasing factor 2 [K12326]
* GRIN1 (103085162): glutamate receptor ionotropic, NMDA 1 isoform X1 [K05208]
* GRIN2A (103091670): glutamate receptor ionotropic, NMDA 2A [K05209]
* GRIN2B (103082207): glutamate receptor ionotropic, NMDA 2B [K05210]
* CALM3 (103091655): calmodulin [K02183]
* CALML6 (103079915): calmodulin-like protein 6 [K02183]
* CALM1 (103080762): calmodulin isoform X1 [K02183]
* CALM2 (103087479): calmodulin [K02183]
* CALML4 (103072156): LOW QUALITY PROTEIN: calmodulin-like protein 4 [K02183]
* 103074541: LOW QUALITY PROTEIN: calmodulin-like protein 1-like [K02183]
* CALML5 (103074817): calmodulin-like protein 5 [K02183]
* HRAS (103076043): GTPase HRas isoform X1 [K02833]
* KRAS (103077579): GTPase KRas [K07827]
* NRAS (103068734): GTPase NRas [K07828]
* MRAS (103087313): ras-related protein M-Ras isoform X1 [K07831]
* RRAS (103070662): ras-related protein R-Ras [K07829]
* RRAS2 (103069562): ras-related protein R-Ras2 isoform X1 [K07830]
* NF1 (103072653): neurofibromin isoform X1 [K08052]
* RASA1 (103070068): ras GTPase-activating protein 1 [K04352]
* RASA2 (103085645): ras GTPase-activating protein 2 isoform X1 [K08053]
* RASA3 (103070877): ras GTPase-activating protein 3 [K12380]
* RASA4B (103086781): ras GTPase-activating protein 4 isoform X1 [K17630]
* SYNGAP1 (103069296): ras/Rap GTPase-activating protein SynGAP [K17631]
* RASAL1 (103084835): rasGAP-activating-like protein 1 [K17632]
* RASAL2 (103076505): ras GTPase-activating protein nGAP [K17633]
* RASAL3 (103088564): RAS protein activator like-3 [K17634]
* RASSF1 (103073757): ras association domain-containing protein 1 isoform X1 [K09850]
* RASSF5 (103081394): ras association domain-containing protein 5 isoform X1 [K08015]
* STK4 (103079150): serine/threonine-protein kinase 4 [K04411]
* TIAM1 (103073449): T-lymphoma invasion and metastasis-inducing protein 1 isoform X1 [K05731]
* RAC1 (103074749): ras-related C3 botulinum toxin substrate 1 isoform X1 [K04392]
* RAC2 (103076541): ras-related C3 botulinum toxin substrate 2 [K07860]
* RAC3 (103079514): ras-related C3 botulinum toxin substrate 3 [K07861]
* PAK1 (103072869): serine/threonine-protein kinase PAK 1 [K04409; EC 2.7.11.1]
* PAK2 (103082256): serine/threonine-protein kinase PAK 2 [K04410; EC 2.7.11.1]
* PAK3 (103077310): serine/threonine-protein kinase PAK 3 isoform X1 [K05733; EC 2.7.11.1]
* PAK4 (103077393): serine/threonine-protein kinase PAK 4 isoform X1 [K05734; EC 2.7.11.1]
* PAK5 (103077706): serine/threonine-protein kinase PAK 7 isoform X1 [K05736; EC 2.7.11.1]
* PAK6 (103078952): serine/threonine-protein kinase PAK 6 isoform X1 [K05735; EC 2.7.11.1]
* RHOA (103074732): transforming protein RhoA isoform X1 [K04513]
* PIK3CD (103089257): LOW QUALITY PROTEIN: phosphatidylinositol 4,5-bisphosphate 3-kinase catalytic subunit delta isoform [K00922; EC 2.7.1.153]
* PIK3CB (103088756): phosphatidylinositol 4,5-bisphosphate 3-kinase catalytic subunit beta isoform [K00922; EC 2.7.1.153]
* PIK3CA (103085303): phosphatidylinositol 4,5-bisphosphate 3-kinase catalytic subunit alpha isoform [K00922; EC 2.7.1.153]
* PIK3R1 (103070370): phosphatidylinositol 3-kinase regulatory subunit alpha isoform X1 [K02649]
* PIK3R3 (103078725): LOW QUALITY PROTEIN: phosphatidylinositol 3-kinase regulatory subunit gamma [K02649]
* PIK3R2 (103083960): phosphatidylinositol 3-kinase regulatory subunit beta [K02649]
* AKT2 (103084975): RAC-beta serine/threonine-protein kinase isoform X1 [K04456; EC 2.7.11.1]
* AKT1 (103076365): RAC-alpha serine/threonine-protein kinase isoform X1 [K04456; EC 2.7.11.1]
* AKT3 (103068921): RAC-gamma serine/threonine-protein kinase isoform X1 [K04456; EC 2.7.11.1]
* IKBKG (103074882): NF-kappa-B essential modulator isoform X1 [K07210]
* CHUK (103085220): inhibitor of nuclear factor kappa-B kinase subunit alpha [K04467; EC 2.7.11.10]
* IKBKB (103088633): inhibitor of nuclear factor kappa-B kinase subunit beta [K07209; EC 2.7.11.10]
* NFKB1 (103068644): nuclear factor NF-kappa-B p105 subunit isoform X1 [K02580]
* RELA (103087304): transcription factor p65 isoform X1 [K04735]
* BAD (103083608): bcl2 antagonist of cell death [K02158]
* BCL2L1 (103080887): bcl-2-like protein 1 isoform X1 [K04570]
* FOXO4 (103088082): forkhead box protein O4 isoform X1 [K12358]
* FASLG (103073066): tumor necrosis factor ligand superfamily member 6 [K04389]
* RALGAPA1 (103069588): ral GTPase-activating protein subunit alpha-1 isoform X1 [K25768]
* RALGAPA2 (103075066): ral GTPase-activating protein subunit alpha-2 [K25768]
* RALGAPB (103091426): ral GTPase-activating protein subunit beta isoform X1 [K25769]
* RALGDS (103086535): ral guanine nucleotide dissociation stimulator [K08732]
* RGL1 (103069800): ral guanine nucleotide dissociation stimulator-like 1 isoform X1 [K17635]
* RGL2 (103090236): ral guanine nucleotide dissociation stimulator-like 2 [K17636]
* RALA (103072770): ras-related protein Ral-A [K07834]
* RALB (103077787): ras-related protein Ral-B [K07835]
* PLD2 (103069742): phospholipase D2 isoform X1 [K01115; EC 3.1.4.4]
* PLD1 (103084538): phospholipase D1 isoform X1 [K01115; EC 3.1.4.4]
* EXOC2 (103070242): exocyst complex component 2 [K17637]
* TBK1 (103081814): serine/threonine-protein kinase TBK1 isoform X1 [K05410; EC 2.7.11.10]
* REL (103082973): proto-oncogene c-Rel [K09254]
* MAPK8 (103084630): mitogen-activated protein kinase 8 isoform X1 [K04440; EC 2.7.11.24]
* MAPK9 (103087676): mitogen-activated protein kinase 9 isoform X1 [K04440; EC 2.7.11.24]
* MAPK10 (103078792): mitogen-activated protein kinase 10 isoform X1 [K04440; EC 2.7.11.24]
* RALBP1 (103076643): ralA-binding protein 1 [K08773]
* CDC42 (103088294): cell division control protein 42 homolog isoform X1 [K04393]
* AFDN (103080521): LOW QUALITY PROTEIN: afadin [K05702]
* SHOC2 (103086236): leucine-rich repeat protein SHOC-2 isoform X1 [K19613]
* RAF1 (103087933): RAF proto-oncogene serine/threonine-protein kinase isoform X1 [K04366; EC 2.7.11.1]
* MAP2K1 (103082805): dual specificity mitogen-activated protein kinase kinase 1 isoform X1 [K04368; EC 2.7.12.2]
* MAP2K2 (103090769): dual specificity mitogen-activated protein kinase kinase 2 [K04369; EC 2.7.12.2]
* MAPK1 (103070260): mitogen-activated protein kinase 1 isoform X1 [K04371; EC 2.7.11.24]
* MAPK3 (103075543): mitogen-activated protein kinase 3 [K04371; EC 2.7.11.24]
* PLA1A (103086697): phospholipase A1 member A isoform X1 [K13618; EC 3.1.1.111]
* PLA2G3 (103088816): group 3 secretory phospholipase A2 [K01047; EC 3.1.1.4]
* PLA2G12B (103069738): group XIIB secretory phospholipase A2-like protein isoform X1 [K01047; EC 3.1.1.4]
* PLA2G2C (103072495): LOW QUALITY PROTEIN: phospholipase A2, group IIC [K01047; EC 3.1.1.4]
* PLA2G2F (103072760): LOW QUALITY PROTEIN: group IIF secretory phospholipase A2 [K01047; EC 3.1.1.4]
* PLA2G5 (103073038): calcium-dependent phospholipase A2 [K01047; EC 3.1.1.4]
* PLA2G2D (103071759): group IID secretory phospholipase A2 [K01047; EC 3.1.1.4]
* PLA2G2E (103072041): group IIE secretory phospholipase A2 [K01047; EC 3.1.1.4]
* PLA2G1B (103079728): phospholipase A2, major isoenzyme-like [K01047; EC 3.1.1.4]
* PLA2G12A (103075665): group XIIA secretory phospholipase A2 [K01047; EC 3.1.1.4]
* 103079421: group XIIA secretory phospholipase A2-like [K01047; EC 3.1.1.4]
* PLA2G10 (103075223): group 10 secretory phospholipase A2 [K01047; EC 3.1.1.4]
* PLA2G4F (103090681): cytosolic phospholipase A2 zeta [K16342; EC 3.1.1.4]
* PLA2G4B (103090934): cytosolic phospholipase A2 beta [K16342; EC 3.1.1.4]
* PLA2G4A (103089071): cytosolic phospholipase A2 [K16342; EC 3.1.1.4]
* PLA2G4D (103083510): LOW QUALITY PROTEIN: cytosolic phospholipase A2 delta [K16342; EC 3.1.1.4]
* PLA2G4E (103083784): cytosolic phospholipase A2 epsilon [K16342; EC 3.1.1.4]
* PLA2G6 (103091644): 85/88 kDa calcium-independent phospholipase A2 [K16343; EC 3.1.1.4]
* PLAAT3 (103091503): HRAS-like suppressor 3 [K16817; EC 3.1.1.32, 3.1.1.4]
* ELK1 (103091628): ETS domain-containing protein Elk-1 isoform X1 [K04375]
* ETS1 (103079793): transforming protein p68/c-ets-1 isoform X1 [K02678]
* ETS2 (103079282): protein C-ets-2 isoform X1 [K21932]
* BRAP (103085554): BRCA1-associated protein [K10632; EC 2.3.2.27]
* KSR1 (103073577): kinase suppressor of Ras 1 [K14958]
* KSR2 (103089866): kinase suppressor of Ras 2 [K18529; EC 2.7.11.1]
* RAPGEF5 (103081274): rap guanine nucleotide exchange factor 5 [K08019]
* RAP1A (103069239): ras-related protein Rap-1A [K04353]
* 103088976: Ras-related protein Rap-1B [K07836]
* RAP1B (103083426): ras-related protein Rap-1b isoform X1 [K07836]
* PLCE1 (103080930): 1-phosphatidylinositol 4,5-bisphosphate phosphodiesterase epsilon-1 isoform X1 [K05860; EC 3.1.4.11]
* PRKCA (103073028): protein kinase C alpha type isoform X1 [K02677; EC 2.7.11.13]
* PRKCB (103090549): protein kinase C beta type isoform X1 [K19662; EC 2.7.11.13]
* PRKCG (103086653): protein kinase C gamma type [K19663; EC 2.7.11.13]
* RIN1 (103077560): ras and Rab interactor 1 [K17638]
* ABL1 (103076172): tyrosine-protein kinase ABL1 [K06619; EC 2.7.10.2]
* ABL2 (103079814): Abelson tyrosine-protein kinase 2 [K08887; EC 2.7.10.2]
* RAB5A (103075981): ras-related protein Rab-5A isoform X1 [K07887]
* RAB5B (103088513): ras-related protein Rab-5B isoform X1 [K07888]
* RAB5C (103080992): ras-related protein Rab-5C [K07889]
* ARF6 (103082078): ADP-ribosylation factor 6 [K07941]

Compounds on the reference map, across all species
GDP; GTP; Calcium cation; Diacylglycerol; 3',5'-Cyclic AMP; D-myo-Inositol 1,4,5-trisphosphate; Phosphatidylinositol-3,4,5-trisphosphate

Related pathways
* MAPK signaling pathway; Rap1 signaling pathway; Calcium signaling pathway; Endocytosis; PI3K-Akt signaling pathway; T cell receptor signaling pathway; Long-term potentiation; Regulation of actin cytoskeleton
